Organism: Winogradskyella arenosi. Proteins placed by automatic annotation (unreviewed entries).

Member: N-acetylmuramic acid 6-phosphate etherase (EC 4.2.1.126). Genes: murQ (DFQ08_104335, A0A368ZD30)
  N-acetyl-D-muramate 6-phosphate + H2O = N-acetyl-D-glucosamine 6-phosphate + (R)-lactate [RHEA:26410]

Pathway: N-acetylmuramate degradation (amino-sugar metabolism) in Winogradskyella arenosi.
